Isoleucine, leucine, valine biosynthesis in Dictyoglomus thermophilum H-6-12 ATCC 35947

Genome GCF_000020965.1 (Other_Bacteria); 10 of 11 orthologous groups present.

- IlvA, Threonine deaminase (COG1171; EC 4.3.1.19): DICTH_RS06675 (WP_012547920.1, 406 aa)
- IlvB, Acetolactate synthase large subunit (COG0028; EC 2.2.1.6): DICTH_RS05130 (WP_012547768.1, 557 aa)
- IlvH, Acetolactate synthase small subunit (COG0440; EC 2.2.1.6): DICTH_RS05135 (WP_012547617.1, 160 aa)
- IlvC, Ketol-acid reductoisomerase (COG0059; EC 1.1.1.86): DICTH_RS05140 (WP_012548681.1, 332 aa)
- IlvD, Dihydroxyacid dehydratase (COG0129; EC 4.2.1.9): DICTH_RS07965 (WP_012547994.1, 558 aa)
- LeuA, Isopropylmalate synthase (COG0119; EC 2.3.3.13): DICTH_RS05145 (WP_012547536.1, 503 aa), DICTH_RS05165 (WP_012547583.1, 524 aa), DICTH_RS07335 (WP_012547427.1, 382 aa)
- LeuC, 3-isopropylmalate dehydratase large subunit (COG0065; EC 4.2.1.33): DICTH_RS05150 (WP_012548119.1, 424 aa), DICTH_RS07340 (WP_012548539.1, 418 aa)
- LeuD, 3-isopropylmalate dehydratase small subunit (COG0066; EC 4.2.1.33): DICTH_RS05155 (WP_012548272.1, 167 aa), DICTH_RS07345 (WP_012548173.1, 166 aa)
- IlvE, Branched-chain amino acid aminotransferase (COG0115; EC 2.6.1.42): DICTH_RS00255 (WP_012548273.1, 250 aa), DICTH_RS06020 (WP_012548287.1, 295 aa)
- AspB, Alanine aminotransferase (COG0436; EC 2.6.1.2): DICTH_RS04550 (WP_012547193.1, 401 aa)
Not found in this genome: TyrB (COG1448)
